Organism: Arabidopsis thaliana

Inferred computationally, by protein orthology, from the curated rice pathway; names of forms and residue numbers follow that pathway's proteins.

Steps, following the curated links (steps without a link are placed after those that make their inputs):

(1) Conversion of spermidine to spermine
Inputs: SPM + H2O2 + 3-aminopropionaldehyde
Outputs: O2 + SPN + H2O
Compartment: cytosol
Catalyst: PAO5 [plasma membrane], spermine oxidase activity (EC 1.5.3.16)
Where:
  SPM = spermidine(3+)
  3-aminopropionaldehyde = 3-aminopropanal
  SPN = spermine(4+)

(2) Conversion of spermine to spermidine
Inputs: SPN + O2 + H2O
Outputs: SPM + H2O2 + 3-aminopropionaldehyde
Compartment: cytosol
Catalyst: PAO1 [plasma membrane], spermine oxidase activity (EC 1.5.3.16)

(3) Conversion of spermidine to 1,3-diaminopropane
Inputs: H2O + hydrogen acceptor + SPM
Outputs: hydrogen donor + 4-aminobutanal + 1,3-diaminopropane
Compartment: cytosol
Catalyst: PAO1 [plasma membrane], obsolete spermidine oxidase (propane-1,3-diamine-forming) activity (EC 1.5.3.14)
Where:
  1,3-diaminopropane = trimethylenediamine
Next: step 4

(4) Conversion of 1,3-diaminopropane to 3-aminopropionaldehyde
Inputs: 1,3-diaminopropane + H2O + O2
Outputs: 3-aminopropionaldehyde + NH3 + H2O2
Compartment: cytosol
Catalyst: Amine oxidase, primary methylamine oxidase activity (EC 1.4.3.21)
Where:
  Amine oxidase = any of Homologues of Amine oxidase, AT2G42490
  Homologues of Amine oxidase = any of AT1G31690, AT1G31710, AT1G31670
Next: step 5

(5) Conversion of 3-aminopropionaldehyde to beta-alanine
Inputs: 3-aminopropionaldehyde + NAD(P)+ + H2O
Outputs: b-Ala + NAD(P)H
Compartment: cytosol
Catalyst: Aldehyde dehydrogenase, aldehyde dehydrogenase (NAD+) activity (EC 1.2.1.3)
Where:
  NAD(P)+ = any of NAD+, NADP+
  b-Ala = beta-alanine zwitterion
  NAD(P)H = any of NADH, NADPH
  Aldehyde dehydrogenase = any of ALDH7B4, ALDH3F1

Genes (8): ALDH3F1, ALDH7B4, AT1G31670, AT1G31690, AT1G31710, AT2G42490, PAO1, PAO5

These steps make up the pathway: Beta-alanine biosynthesis I
Plant Reactome R-ATH-1119567; GO: beta-alanine biosynthetic process (GO:0019483)

Parent pathway: Amino acid biosynthesis